Regulon: Sevir.6G256600 targets
Species: Setaria viridis
Database: PlantRegMap
Method: promoter motif matches that lie in conserved elements or pass the FunTFBS conservation filter

Targets with a functional binding site (FunTFBS) (3):
Sevir.2G080900, Sevir.2G396300, Sevir.7G128100

Targets with a motif in a conserved element (36):
Sevir.1G222600, Sevir.1G230600, Sevir.1G260500, Sevir.1G270700, Sevir.1G346200, Sevir.1G377100, Sevir.2G134400, Sevir.2G196100, Sevir.2G225900, Sevir.3G082200, Sevir.3G115000, Sevir.3G163400, Sevir.3G203700, Sevir.3G223800, Sevir.3G243900, Sevir.3G246900, Sevir.3G260200, Sevir.3G300000, Sevir.3G423300, Sevir.4G019400, Sevir.4G090600, Sevir.4G117300, Sevir.4G149700, Sevir.5G037700, Sevir.5G181500,
Sevir.5G241300, Sevir.5G391400, Sevir.6G186300, Sevir.8G072800, Sevir.8G213400, Sevir.9G152900, Sevir.9G290800, Sevir.9G426000, Sevir.9G536900, Sevir.9G568100, Sevir.9G570700
